Other types of O-glycan biosynthesis - Eubacterium callanderi
KEGG pathway elm00514
Organism: Eubacterium callanderi (Prokaryotes > Bacteria > Clostridia > Eubacterium)
The steps and any description are KEGG's general ones. This genome's genes are matched to them by orthology.
Class: Metabolism > Glycan biosynthesis and metabolism

O-linked glycosylation is the attachment of monosaccharides to the hydroxyl groups of amino acids, mostly serine and threonine, and is found in eukaryotes, archaea and bacteria. O-glycans exhibit diverse types of modifications where the innermost monosaccharide is N-acetylgalactosamine (map00512), mannose in mammals (map00515), and others (this map) including N-acetylglucosamine, fucose, glucose, galactose, mannose in yeast and arabinose in plants.

Reactions:
  Dolichyl phosphate D-mannose + [Protein]-L-serine <=> Dolichyl phosphate + G13027 (R07620, EC 2.4.1.109). Catalysed by dolichyl-phosphate-mannose-protein mannosyltransferase: ELI_2321.
